UDP-alpha-D-glucuronate biosynthesis in Dryoscopus gambensis

Class: Nucleotide-sugar biosynthesis. Proteins placed by automatic annotation (unreviewed entries).

Sub-pathway: UDP-alpha-D-glucuronate from UDP-alpha-D-glucose
Step 1 of 1: UDP-glucose 6-dehydrogenase (EC 1.1.1.22). Genes: Ugdh (DRYGAM_R06467, A0A851E5E5)
  UDP-alpha-D-glucose + 2 NAD(+) + H2O = UDP-alpha-D-glucuronate + 2 NADH + 3 H(+) [RHEA:23596]
